Organism: Durio zibethinus
Source: MapMan bin assignment (PLAZA 5.0)

Genes assigned to this bin (2):
- Duzib151G0676
- Duzib212G0488

MapMan bin: Cell cycle organisation > mitosis and meiosis > meiotic recombination > DNA strand exchange > recombinase (DMC1)
Identifier: 13.3.5.4.1
Parent bin: Cell cycle organisation > mitosis and meiosis > meiotic recombination > DNA strand exchange
